# Carbon fixation pathways in prokaryotes - Burkholderiales bacterium YL45
KEGG pathway bbay00720
Organism: Burkholderiales bacterium YL45 (Prokaryotes > Bacteria > Betaproteobacteria > unclassified Burkholderiales)
Genes are placed on KEGG's reference pathway by orthology. The organism may not use every step.
Class: Metabolism > Energy metabolism

## Reactions
- Acetyl-CoA => Malonyl-CoA. ATP + Acetyl-CoA + HCO3- <=> ADP + Orthophosphate + Malonyl-CoA (R00742, EC 6.4.1.2). Catalysed by acetyl-CoA carboxylase, biotin carboxylase subunit: A4V04_07700; acetyl-CoA carboxylase carboxyl transferase subunit alpha: A4V04_06650; acetyl-CoA carboxylase carboxyl transferase subunit beta: A4V04_03490; acetyl-CoA carboxylase biotin carboxyl carrier protein: A4V04_07695.
- Succinate <=> Fumarate. Quinone + Succinate <=> Hydroquinone + Fumarate (R02164, EC 1.3.5.1). Catalysed by succinate dehydrogenase flavoprotein subunit: A4V04_04230; succinate dehydrogenase iron-sulfur subunit: frdB (A4V04_04235); succinate dehydrogenase subunit C: A4V04_07765.
- Fumarate <=> (S)-Malate. (S)-Malate <=> Fumarate + H2O (R01082, EC 4.2.1.2). Catalysed by fumarate hydratase, class I: A4V04_05440; fumarate hydratase, class II: A4V04_01585, A4V04_09710, A4V04_11745.
- Acetyl-CoA => Pyruvate. 2 Reduced ferredoxin + Acetyl-CoA + CO2 + 2 H+ <=> 2 Oxidized ferredoxin + Pyruvate + CoA (R01196, EC 1.2.7.1). Catalysed by pyruvate ferredoxin oxidoreductase alpha subunit: porA (A4V04_03710); pyruvate ferredoxin oxidoreductase beta subunit: A4V04_03705; pyruvate ferredoxin oxidoreductase gamma subunit: A4V04_03715.
- Pyruvate => Phosphoenolpyruvate. ATP + Pyruvate + H2O <=> AMP + Phosphoenolpyruvate + Orthophosphate (R00199, EC 2.7.9.2). Catalysed by pyruvate, water dikinase: A4V04_05800.
- Oxaloacetate => (S)-Malate. (S)-Malate + NAD+ <=> Oxaloacetate + NADH + H+ (R00342, EC 1.1.1.37). Catalysed by malate dehydrogenase: A4V04_02935.
- Succinate => Succinyl-CoA. ATP + Succinate + CoA <=> ADP + Orthophosphate + Succinyl-CoA (R00405, EC 6.2.1.5). Catalysed by succinyl-CoA synthetase alpha subunit: A4V04_12335; succinyl-CoA synthetase beta subunit: A4V04_12340.
- CO2 => Formate. Formate + NADP+ <=> CO2 + NADPH + H+ (R00134, EC 1.17.1.10). Catalysed by formate dehydrogenase (NADP+) beta subunit: A4V04_04855.
- Formate + Tetrahydrofolate => 10-Formyltetrahydrofolate. Tetrahydrofolate + Formate + ATP <=> ADP + Orthophosphate + 10-Formyltetrahydrofolate (R00943, EC 6.3.4.3). Catalysed by formate--tetrahydrofolate ligase: A4V04_03580.
- 10-Formyltetrahydrofolate => 5,10-Methenyltetrahydrofolate. 5,10-Methenyltetrahydrofolate + H2O <=> 10-Formyltetrahydrofolate + H+ (R01655, EC 3.5.4.9). Catalysed by methylenetetrahydrofolate dehydrogenase (NADP+) / methenyltetrahydrofolate cyclohydrolase: A4V04_05620.
- 5,10-Methenyltetrahydrofolate => 5,10-Methylenetetrahydrofolate. 5,10-Methylenetetrahydrofolate + NADP+ <=> 5,10-Methenyltetrahydrofolate + NADPH (R01220, EC 1.5.1.5). Catalysed by methylenetetrahydrofolate dehydrogenase (NADP+) / methenyltetrahydrofolate cyclohydrolase: A4V04_05620.
